# Lipoic Acid Metabolism (SMP0385236)

Organism: Escherichia sp. 4_1_40B
Category: Metabolite Pathway / Metabolic
Propagated by homology from SMP0000793

## Summary
Lipoic acid metabolism starts with caprylic acid being introduced into the cytoplasm, however, no transporter has been identified yet. i) Once caprylic acid is in the cytoplasm, it can react with a holo-acp through an ATP-driven 2-acylglycerophosphoethanolamine acyltransferase/acyl-ACP synthetase resulting in pyrophosphate, AMP, and octanoyl-[acp]. The latter compound can also be obtained from palmitate biosynthesis. ii) Octanoyl-acp then interacts with a lipoyl-carrier protein L-lysine through an octanoyltransferase resulting in a hydrogen ion, a holo-acyl-acp, and an N6-(octanoyl)lysine. iii) N6-(octanoyl)lysine reacts with an S-adenosylmethionine, a sulfurated[sulfur carrier], and a reduced ferredoxin through a lipoate-protein ligase A, resulting in a 5-deoxyadenosine, an L-methionine, an unsulfurated [sulfur carrier], oxidized ferredoxin, and protein N6-(octanoyl)lysine. Caprylic acid can also interact with ATP and a lipoyl-carrier protein-L-lysine through a lipoate-protein ligase A resulting in an AMP, pyrophosphate, hydrogen ion, and protein N6-(octanoyl)lysine. The latter compound reacts with an S-adenosylmethionine, a sulfurated[sulfur carrier] and a reduced ferredoxin through a lipoate-protein ligase A, resulting in a 5-deoxyadenosine, an L-methionine, an unsulfurated [sulfur carrier], oxidized ferredoxin, and a protein N6-(octanoyl)lysine. R-Lipoic acid can be absorbed from the environment, as seen in studies by Morris TW. In this pathway, the lipoyl-protein ligase LplA utilizes pre-existing lipoate that has been imported from outside the cell, and thus catalyzes a salvage pathway. Lipoic acid interacts with ATP and hydrogen ion through a lipoyl-protein ligase A, resulting in a pyrophosphate and a lipoyl-AMP (lipoyl-adenylate). This compound then interacts with a lipoyl-carrier protein-L-lysine through a lipoate-protein ligase A resulting in an AMP, a hydrogen ion, and a protein N6-(lipoyl) lysine. It has been suggested that the conversion of octanoylated-domains into lipoylated ones described in this pathway may be a type of a repair pathway, activated only if the other lipoate biosynthetic pathways are malfunctioning.

## Compounds and other labels in the diagram
(R)-lipoic acid; 5'-Deoxyadenosine; a [lipoyl-carrier protein]-L-lysine; Adenosine monophosphate; Adenosine triphosphate; a holo-[acyl-carrier protein]; an unsulfurated [sulfur carrier]; a sulfurated [sulfur carrier]; Caprylic acid; Hydrogen Ion; L-Methionine; Lipoyl-AMP; Magnesium; Octanoyl-[acyl-carrier protein]; Oxidized ferredoxin; Protein N6-(lipoyl)lysine; Protein N6-(octanoyl)lysine; Pyrophosphate; Reduced ferredoxin; S-Adenosylmethionine